L-histidine degradation into L-glutamate in Haliscomenobacter hydrossis DSM 1100

Class: Amino-acid degradation. Proteins placed by automatic annotation (unreviewed entries).

Sub-pathway: N-formimidoyl-L-glutamate from L-histidine
Step 1 of 3: histidine ammonia-lyase (EC 4.3.1.3). Genes: Halhy_2980 (F4L5I0)
  L-histidine = trans-urocanate + NH4(+) [RHEA:21232]
Step 2 of 3: urocanate hydratase (EC 4.2.1.49). Genes: hutU (Halhy_2979, F4L5H9)
  4-imidazolone-5-propanoate = trans-urocanate + H2O [RHEA:13101]
Step 3 of 3: imidazolonepropionase (EC 3.5.2.7). Genes: hutI (Halhy_2978, F4L5H8)
  4-imidazolone-5-propanoate + H2O = N-formimidoyl-L-glutamate [RHEA:23660]

Not placed at a step:
Other members. Genes: Halhy_2906 (F4L472)
